Pathway: Protein export - Gambusia affinis (western mosquitofish)
KEGG pathway gaf03060
Organism: Gambusia affinis (western mosquitofish) (Eukaryotes > Animals > Fishes > other Teleostei)
Derived from the reference map by orthology, which does not show that the pathway is active here.
Class: Genetic Information Processing > Folding, sorting and degradation

## Genes
- get3 (122829222): ATPase GET3 [K01551; EC 7.3.2.7, 7.3.-.-]
- srp14 (122846226): signal recognition particle subunit SRP14 [K03104]
- srp19 (122828565): signal recognition particle subunit SRP19 [K03105]
- srp54 (122846054): signal recognition particle 54 kDa protein [K03106; EC 3.6.5.4]
- srp68 (122830240): signal recognition particle subunit SRP68 [K03107]
- srp72 (122837062): signal recognition particle subunit SRP72 [K03108]
- srp9 (122824816): signal recognition particle subunit SRP9 [K03109]
- oxa1l (122820085): YidC/Oxa1 family membrane protein insertase [K03217]
- sec61g (122824537): protein transport protein Sec61 subunit gamma [K07342]
- sec61b (122831233): protein transport protein Sec61 subunit beta [K09481]
- hspa5 (122819399): endoplasmic reticulum chaperone BiP [K09490; EC 5.6.1.10]
- sec63 (122825424): translocation protein SEC63 homolog [K09540]
- immp1l (122842710): mitochondrial inner membrane protease subunit 1 isoform X1 [K09647; EC 3.4.21.-]
- immp2l (122835197): mitochondrial inner membrane protease subunit 2 isoform X1 [K09648; EC 3.4.21.-]
- 122834345: protein transport protein Sec61 subunit alpha-like 1 [K10956]
- sec61a1a (122834687): protein transport protein Sec61 subunit alpha-like 1 [K10956]
- srprb (122832140): signal recognition particle receptor subunit beta [K12272]
- sec62 (122841836): translocation protein SEC62 [K12275]
- spcs1 (122834185): signal peptidase complex subunit 1 [K12946; EC 3.4.-.-]
- spcs2 (122832793): signal peptidase complex subunit 2 [K12947; EC 3.4.-.-]
- spcs3 (122829167): signal peptidase complex subunit 3 [K12948; EC 3.4.-.-]
- sec11a (122840686): signal peptidase complex catalytic subunit SEC11A [K13280; EC 3.4.21.89]
- srpra (122832339): signal recognition particle receptor subunit alpha [K13431]
- sgta (122838100): small glutamine-rich tetratricopeptide repeat-containing protein alpha [K16365]
- get1 (122832623): guided entry of tail-anchored proteins factor 1 isoform X1 [K22384]
- get4 (122823283): Golgi to ER traffic protein 4 homolog isoform X1 [K23387]
- ubl4a (122827996): ubiquitin-like protein 4A [K23388]
- bag6 (122831861): large proline-rich protein BAG6 isoform X1 [K23390]
- tmem208 (122841614): SRP-independent targeting protein 2 [K27164]
